Pyridoxal 5'-phosphate biosynthesis in Kribbella jejuensis

Class: Cofactor biosynthesis. Proteins placed by automatic annotation (unreviewed entries).

Member: pyridoxal 5'-phosphate synthase (glutamine hydrolyzing) (EC 4.3.3.6). Genes: pdxS (FB475_0127, A0A542EL10)
  aldehydo-D-ribose 5-phosphate + D-glyceraldehyde 3-phosphate + L-glutamine = pyridoxal 5'-phosphate + L-glutamate + phosphate + 3 H2O + H(+) [RHEA:31507]
Member: pyridoxal 5'-phosphate synthase (glutamine hydrolyzing) (EC 4.3.3.6); glutaminase (EC 3.5.1.2). Genes: pdxT (FB475_0122, A0A542ELG6)
  aldehydo-D-ribose 5-phosphate + D-glyceraldehyde 3-phosphate + L-glutamine = pyridoxal 5'-phosphate + L-glutamate + phosphate + 3 H2O + H(+) [RHEA:31507]
  L-glutamine + H2O = L-glutamate + NH4(+) [RHEA:15889]
